A KEGG organism pathway
Organism: Acidiferrobacter thiooxydans (Prokaryotes > Bacteria > other Gammaproteobacteria > Acidiferrobacter)
Projected from a reference pathway through KEGG orthologs, so not all of it need apply to this organism.
Only part of this genome's gene assignments is listed here.

## Reactions
Succinate + Quinone => Fumarate + Hydroquinone. Quinone + Succinate <=> Hydroquinone + Fumarate (R02164, EC 1.3.5.1). Catalysed by succinate dehydrogenase flavoprotein subunit: sdhA (A9R16_006060); succinate dehydrogenase iron-sulfur subunit: A9R16_006065; succinate dehydrogenase cytochrome b subunit: sdhC (A9R16_006050); succinate dehydrogenase membrane anchor subunit: sdhD (A9R16_006055).
Ubiquinone + NADH + H+ => Ubiquinol + NAD+. Ubiquinone + NADH + H+ + 4 H+ <=> Ubiquinol + NAD+ + 4 H+ (R11945, EC 7.1.1.2). Catalysed by NADH-quinone oxidoreductase subunit A: A9R16_011975; NADH-quinone oxidoreductase subunit B: A9R16_011970; NADH-quinone oxidoreductase subunit C: A9R16_011965; NADH-quinone oxidoreductase subunit D: A9R16_011960; NADH-quinone oxidoreductase subunit E: nuoE (A9R16_011955); NADH-quinone oxidoreductase subunit F: nuoF (A9R16_011950); NADH-quinone oxidoreductase subunit G: nuoG (A9R16_011945); NADH-quinone oxidoreductase subunit H: nuoH (A9R16_011940); NADH-quinone oxidoreductase subunit I: nuoI (A9R16_011935); NADH-quinone oxidoreductase subunit J: A9R16_011930; NADH-quinone oxidoreductase subunit K: nuoK (A9R16_011925); NADH-quinone oxidoreductase subunit L: nuoL (A9R16_011920); NADH-quinone oxidoreductase subunit M: A9R16_011915; NADH-quinone oxidoreductase subunit N: nuoN (A9R16_011910).

## Other genes on the map
petA (A9R16_013025): ubiquinol-cytochrome c reductase iron-sulfur subunit [K00411; EC 7.1.1.8]
petA (A9R16_014120): ubiquinol-cytochrome c reductase iron-sulfur subunit [K00411; EC 7.1.1.8]
A9R16_013020: cytochrome bc complex cytochrome b subunit [K00412]
A9R16_014115: cytochrome bc complex cytochrome b subunit [K00412]
ppk1 (A9R16_010305): polyphosphate kinase 1 [K00937; EC 2.7.4.1]
ppa (A9R16_012175): inorganic diphosphatase [K01507; EC 3.6.1.1]
A9R16_001935: plasma-membrane proton-efflux P-type ATPase [K01535; EC 7.1.2.1]
A9R16_008575: plasma-membrane proton-efflux P-type ATPase [K01535; EC 7.1.2.1]
atpB (A9R16_015475): F-type H+-transporting ATPase subunit a [K02108]
atpE (A9R16_015470): F-type H+-transporting ATPase subunit c [K02110]
atpA (A9R16_015455): F0F1 ATP synthase subunit alpha [K02111; EC 7.1.2.2, 7.2.2.1]
atpD (A9R16_015445): F0F1 ATP synthase subunit beta [K02112; EC 7.1.2.2, 7.2.2.1]
A9R16_015440: F0F1 ATP synthase subunit epsilon [K02114]
atpG (A9R16_015450): F-type H+-transporting ATPase subunit gamma [K02115]
A9R16_005755: heme o synthase [K02257; EC 2.5.1.141]
A9R16_010430: heme o synthase [K02257; EC 2.5.1.141]
A9R16_005740: cbb3-type cytochrome c oxidase subunit I [K02274; EC 7.1.1.9]
A9R16_005735: cytochrome c oxidase subunit II [K02275; EC 7.1.1.9]
A9R16_005745: hypothetical protein [K02276; EC 7.1.1.9]
A9R16_010455: hypothetical protein [K02297; EC 7.1.1.3]
A9R16_011025: COX aromatic rich motif-containing protein [K02297; EC 7.1.1.3]
A9R16_011755: COX aromatic rich motif-containing protein [K02297; EC 7.1.1.3]
A9R16_010450: cbb3-type cytochrome c oxidase subunit I [K02298; EC 7.1.1.3]
A9R16_011020: cbb3-type cytochrome c oxidase subunit I [K02298; EC 7.1.1.3]
A9R16_011750: cbb3-type cytochrome c oxidase subunit I [K02298; EC 7.1.1.3]
A9R16_004515: FAD-dependent oxidoreductase [K03885; EC 1.6.5.9]
A9R16_007245: NAD(P)\/FAD-dependent oxidoreductase [K03885; EC 1.6.5.9]

This pathway is Oxidative phosphorylation - Acidiferrobacter thiooxydans.
KEGG pathway aty00190
Class: Metabolism > Energy metabolism

## Modules complete in this genome
NADH:quinone oxidoreductase, prokaryotes (M00144)
Succinate dehydrogenase, prokaryotes (M00149)
Cytochrome bc1 complex respiratory unit (M00151)
Cytochrome c oxidase, prokaryotes (M00155)
F-type ATPase, prokaryotes and chloroplasts (M00157)
